Organism: Antarctobacter heliothermus. Proteins placed by automatic annotation (unreviewed entries).

Member: lipid IVA 3-deoxy-D-manno-octulosonic acid transferase (EC 2.4.99.12). Genes: ANTHELSMS3_02009 (A0A222E409), ANTHELSMS3_04388 (A0A222E9U3)
  lipid IVA (E. coli) + CMP-3-deoxy-beta-D-manno-octulosonate = alpha-Kdo-(2->6)-lipid IVA (E. coli) + CMP + H(+) [RHEA:28066]

Pathway: LPS core biosynthesis (bacterial outer membrane biogenesis) in Antarctobacter heliothermus.
